A KEGG organism pathway
Organism: Microcebus murinus (gray mouse lemur) (Eukaryotes > Animals > Mammals > Primates)
The steps and any description are KEGG's general ones. This genome's genes are matched to them by orthology.

Interactions and regulation (reference wiring, genes placed by orthology)
- Key: -> activation, -| inhibition, => induced expression, =| repressed expression, --- binding, -+- dissociation, ..> indirect effect, -/- lost interaction, ... state change.
- LAMA2/LAMA1 --- DAG1
- DAG1 --- DAG1
- DAG1 --- DMD; the complex of SGCD + SGCG/SGCZ + SGCB + SGCA/SGCE
- DMD --- ACTB/ACTG1
- 105862892 [IGH]/105883149 [IGH] -> ADRB1
- ADRB1 -> GNAS/105874520 [GNAS]
- GNAS/105874520 [GNAS] -> ADCY1 group (ADCY1, ADCY2, ADCY3, ADCY4, ADCY5, ADCY6, ADCY7, ADCY8, ADCY9)
- ADCY1 group -> 3',5'-Cyclic AMP
- 3',5'-Cyclic AMP -> PRKACB/PRKACA
- PRKACB/PRKACA -> CACNA1C group (CACNA1C, CACNA1D, CACNA1F, CACNA1S, CACNB1, CACNB2, CACNB3, CACNB4, CACNA2D1, CACNA2D2, CACNA2D3, CACNA2D4, CACNG1, CACNG2, CACNG3, CACNG4, CACNG5, CACNG6, CACNG7, CACNG8); RYR2 (phosphorylation)
- PRKACB/PRKACA -| PLN (phosphorylation)
- PLN -| ATP2A1/ATP2A3/ATP2A2
- the complex of ITGA1 group (ITGA1, ITGA2, ITGA2B, ITGA3, ITGA4, ITGA5, ITGA6, ITGA7, ITGA8, ITGA9, ITGA10, ITGA11, ITGAV) + ITGB1 group (ITGB1, ITGB3, ITGB4, ITGB5, ITGB6, ITGB7, ITGB8) --- ACTB/ACTG1
- SSPN --- the complex of SGCD + SGCG/SGCZ + SGCB + SGCA/SGCE
- CAV3 --- NOS1
- NOS1 --- the complex of SNTA1 group (SNTA1, SNTB2, SNTB1, 105859507 [SNTB]) + DTNA + DMD
- TNNC1 --- TNNI3; TNNT2
- TNNT2 --- TNNI3; TPM1 group (TPM1, GOLGA6B, TPM2, TPM3, TPM4, 105855383 [TPM3])
- TNNI3 --- ACTC1
- ACTC1 --- TPM1 group; MYH6/MYH7/105861220 [MYH6_7]
- MYH6/MYH7/105861220 [MYH6_7] --- MYL3; MYL2
- MYBPC3 --- MYH6/MYH7/105861220 [MYH6_7]

Genes
- TNF (105858137): tumor necrosis factor isoform X1 [K03156]
- ADRB1 (105875389): beta-1 adrenergic receptor [K04141]
- PRKACB (105861780): cAMP-dependent protein kinase catalytic subunit beta isoform X2 [K04345; EC 2.7.11.11]
- PRKACA (105867963): cAMP-dependent protein kinase catalytic subunit alpha isoform X1 [K04345; EC 2.7.11.11]
- GNAS (105874518): guanine nucleotide-binding protein G(s) subunit alpha [K04632]
- 105874520: guanine nucleotide-binding protein G(s) subunit alpha [K04632]
- CACNA1C (105861596): voltage-dependent L-type calcium channel subunit alpha-1C isoform X1 [K04850]
- CACNA1D (105875072): voltage-dependent L-type calcium channel subunit alpha-1D isoform X1 [K04851]
- CACNA1F (105856433): voltage-dependent L-type calcium channel subunit alpha-1F isoform X1 [K04853]
- CACNA1S (105859992): LOW QUALITY PROTEIN: voltage-dependent L-type calcium channel subunit alpha-1S [K04857]
- CACNA2D1 (105879323): LOW QUALITY PROTEIN: voltage-dependent calcium channel subunit alpha-2/delta-1 [K04858]
- CACNA2D2 (105875001): voltage-dependent calcium channel subunit alpha-2/delta-2 isoform X6 [K04859]
- CACNA2D3 (105875382): voltage-dependent calcium channel subunit alpha-2/delta-3 [K04860]
- CACNA2D4 (105861600): voltage-dependent calcium channel subunit alpha-2/delta-4 [K04861]
- CACNB1 (105872117): voltage-dependent L-type calcium channel subunit beta-1 isoform X1 [K04862]
- CACNB2 (105862389): voltage-dependent L-type calcium channel subunit beta-2 isoform X1 [K04863]
- CACNB3 (105867910): voltage-dependent L-type calcium channel subunit beta-3 isoform X1 [K04864]
- CACNB4 (105879602): voltage-dependent L-type calcium channel subunit beta-4 isoform X1 [K04865]
- CACNG1 (105861681): voltage-dependent calcium channel gamma-1 subunit [K04866]
- CACNG2 (105883719): voltage-dependent calcium channel gamma-2 subunit [K04867]
- CACNG3 (105879717): voltage-dependent calcium channel gamma-3 subunit [K04868]
- CACNG4 (105861723): voltage-dependent calcium channel gamma-4 subunit isoform X1 [K04869]
- CACNG5 (105861717): voltage-dependent calcium channel gamma-5 subunit [K04870]
- CACNG6 (105874719): voltage-dependent calcium channel gamma-6 subunit isoform X1 [K04871]
- CACNG7 (105874722): voltage-dependent calcium channel gamma-7 subunit [K04872]
- CACNG8 (105874720): LOW QUALITY PROTEIN: voltage-dependent calcium channel gamma-8 subunit [K04873]
- RYR2 (105856500): ryanodine receptor 2 isoform X1 [K04962]
- IGF1 (105875567): insulin-like growth factor I isoform X1 [K05459]
- LAMA2 (105855533): laminin subunit alpha-2 isoform X1 [K05637]
- LAMA1 (105860998): laminin subunit alpha-1 [K05637]
- ACTB (105868294): actin, cytoplasmic 1 [K05692]
- ACTG1 (105884969): actin, cytoplasmic 2 [K05692]
- ITGB1 (105857729): integrin beta-1 [K05719]
- SLC8A2 (105869591): sodium/calcium exchanger 2 isoform X2 [K05849]
- SLC8A3 (105880277): sodium/calcium exchanger 3 isoform X1 [K05849]
- SLC8A1 (105884538): sodium/calcium exchanger 1 isoform X1 [K05849]
- PLN (105857027): cardiac phospholamban [K05852]
- ATP2A1 (105868281): sarcoplasmic/endoplasmic reticulum calcium ATPase 1 isoform X1 [K05853; EC 7.2.2.10]
- ATP2A3 (105879218): sarcoplasmic/endoplasmic reticulum calcium ATPase 3 isoform X2 [K05853; EC 7.2.2.10]
- ATP2A2 (105880919): sarcoplasmic/endoplasmic reticulum calcium ATPase 2 [K05853; EC 7.2.2.10]
- TNNC1 (105875049): troponin C, slow skeletal and cardiac muscles [K05865]
- DAG1 (105874967): dystroglycan [K06265]
- ITGA2B (105883554): integrin alpha-IIb isoform X1 [K06476]
- ITGA1 (105857784): integrin alpha-1 [K06480]
- ITGA2 (105857786): integrin alpha-2 isoform X1 [K06481]
- ITGA3 (105885102): integrin alpha-3 isoform X1 [K06482]
- ITGA4 (105883005): integrin alpha-4 isoform X1 [K06483]
- ITGA5 (105871251): integrin alpha-5 [K06484]
- ITGA6 (105880728): integrin alpha-6 isoform X1 [K06485]
- ITGAV (105879310): integrin alpha-V isoform X1 [K06487]
- ITGB3 (105863671): integrin beta-3 [K06493]
- ITGB4 (105878947): integrin beta-4 isoform X2 [K06525]
- ITGA7 (105864777): integrin alpha-7 isoform X1 [K06583]
- ITGA8 (105856364): integrin alpha-8 [K06584]
- ITGA9 (105860551): integrin alpha-9 [K06585]
- ITGA10 (105869828): integrin alpha-10 isoform X2 [K06586]
- ITGA11 (105873431): integrin alpha-11 isoform X1 [K06587]
- ITGB5 (105879856): integrin beta-5 isoform X1 [K06588]
- ITGB6 (105860472): integrin beta-6 isoform X1 [K06589]
- ITGB7 (105870631): integrin beta-7 isoform X1 [K06590]
- ITGB8 (105880184): integrin beta-8 isoform X1 [K06591]
- 105862892: uncharacterized protein LOC105862892 [K06856]
- 105883149: uncharacterized protein LOC105883149 [K06856]
- DES (105857664): desmin [K07610]
- ADCY1 (105870668): LOW QUALITY PROTEIN: adenylate cyclase type 1 [K08041; EC 4.6.1.1]
- ADCY2 (105859934): adenylate cyclase type 2 [K08042; EC 4.6.1.1]
- ADCY3 (105884349): adenylate cyclase type 3 [K08043; EC 4.6.1.1]
- ADCY4 (105866617): adenylate cyclase type 4 isoform X1 [K08044; EC 4.6.1.1]
- ADCY5 (105879870): LOW QUALITY PROTEIN: adenylate cyclase type 5 [K08045; EC 4.6.1.1]
- ADCY6 (105867497): adenylate cyclase type 6 isoform X1 [K08046; EC 4.6.1.1]
- ADCY7 (105884745): adenylate cyclase type 7 isoform X1 [K08047; EC 4.6.1.1]
- ADCY8 (105882731): adenylate cyclase type 8 isoform X1 [K08048; EC 4.6.1.1]
- ADCY9 (105859653): adenylate cyclase type 9 isoform X2 [K08049; EC 4.6.1.1]
- 105855383: tropomyosin alpha-3 chain [K09290]
- TPM3 (105885920): tropomyosin alpha-3 chain isoform X2 [K09290]
- AGT (105856439): angiotensinogen [K09821]
- MYL2 (105880933): myosin regulatory light chain 2, ventricular/cardiac muscle isoform isoform X1 [K10351]
- DMD (105867126): dystrophin isoform X1 [K10366]
- TPM1 (105868097): tropomyosin alpha-1 chain isoform X1 [K10373]
- GOLGA6B (105873395): LOW QUALITY PROTEIN: golgin subfamily A member 6B [K10374]
- TPM2 (105874309): tropomyosin beta chain isoform X1 [K10374]
- TPM4 (105867958): tropomyosin alpha-4 chain isoform X1 [K10375]
- TNNI3 (105877194): troponin I, cardiac muscle [K12044]
- TNNT2 (105860064): troponin T, cardiac muscle isoform X1 [K12045]
- ACTC1 (105872390): actin, alpha cardiac muscle 1 [K12314]
- SGCD (105880509): delta-sarcoglycan [K12563]
- SGCG (105859839): gamma-sarcoglycan [K12564]
- SGCA (105885108): alpha-sarcoglycan [K12565]
- SGCB (105873648): beta-sarcoglycan [K12566]
- TTN (105883014): titin isoform X1 [K12567; EC 2.7.11.1]
- MYBPC3 (105884826): myosin-binding protein C, cardiac-type [K12568]
- EMD (105867802): emerin [K12569]
- LMNA (105873140): lamin [K12641]
- MYL3 (105874892): myosin light chain 3 [K12749]
- CAV3 (105869098): caveolin-3 [K12959]
- NOS1 (105866961): nitric oxide synthase, brain isoform X1 [K13240; EC 1.14.13.39]
- TGFB1 (105869115): transforming growth factor beta-1 isoform X1 [K13375]
- TGFB2 (105868760): transforming growth factor beta-2 isoform X1 [K13376]
- TGFB3 (105858956): transforming growth factor beta-3 isoform X1 [K13377]
- 105861220: myosin-7 [K17751]
- MYH6 (105861221): myosin-6 [K17751]
- MYH7 (105864629): myosin-7-like [K17751]
- SSPN (105857279): sarcospan [K22194]
- SNTA1 (105865977): alpha-syntrophin [K24063]
- SNTB2 (105858968): beta-syntrophin [K24064]
- 105859507: beta-syntrophin [K24064]
- SNTB1 (105865322): beta-syntrophin [K24064]
- DTNA (105881117): dystrobrevin alpha [K26998]
- SGCE (105867272): epsilon-sarcoglycan [K27061]
- SGCZ (105857450): zeta-sarcoglycan [K27062]

This pathway is Dilated cardiomyopathy - Microcebus murinus (gray mouse lemur).
KEGG pathway mmur05414
Class: Human Diseases > Cardiovascular disease
